A KEGG organism pathway
Organism: Alcaligenes faecalis ZD02 (Prokaryotes > Bacteria > Betaproteobacteria > Alcaligenes)
Projected from a reference pathway through KEGG orthologs, so not all of it need apply to this organism.

Reaction sequence 1 (genes listed for only part of it):
(1) Acetyl-CoA <=> Acetoacetyl-CoA. 2 Acetyl-CoA <=> CoA + Acetoacetyl-CoA (R00238, EC 2.3.1.9). Catalysed by acetyl-CoA C-acetyltransferase: UZ73_00660, UZ73_00665, UZ73_04355, UZ73_05530, UZ73_09980, UZ73_11110.
(2) Acetoacetyl-CoA + Acetyl-CoA => (S)-3-Hydroxy-3-methylglutaryl-CoA. Reaction R01978. No gene is listed for this step.
(3) (S)-3-Hydroxy-3-methylglutaryl-CoA => Acetoacetate + Acetyl-CoA. (S)-3-Hydroxy-3-methylglutaryl-CoA <=> Acetyl-CoA + Acetoacetate (R01360, EC 4.1.3.4). Catalysed by hydroxymethylglutaryl-CoA lyase: UZ73_09510, UZ73_09890.
(4) Acetoacetate <=> (R)-3-Hydroxybutanoate. (R)-3-Hydroxybutanoate + NAD+ <=> Acetoacetate + NADH + H+ (R01361, EC 1.1.1.30). Catalysed by 3-hydroxybutyrate dehydrogenase: UZ73_03715.
(5) From the product of step 3: Acetoacetate => Acetone. Reaction R01366. No gene is listed for this step.

Further reactions:
* Succinate semialdehyde => Succinate. Succinate semialdehyde + NAD+ + H2O <=> Succinate + NADH + H+ (R00713, EC 1.2.1.16). Catalysed by succinate-semialdehyde dehydrogenase / glutarate-semialdehyde dehydrogenase: gabD (UZ73_04190), UZ73_11125.
* Succinate semialdehyde => Succinate. Succinate semialdehyde + NADP+ + H2O <=> Succinate + NADPH + H+ (R00714, EC 1.2.1.16, 1.2.1.79). Catalysed by succinate-semialdehyde dehydrogenase / glutarate-semialdehyde dehydrogenase: gabD, UZ73_11125.
* Acetoacetate <=> Acetoacetyl-CoA. Succinyl-CoA + Acetoacetate <=> Succinate + Acetoacetyl-CoA (R00410, EC 2.8.3.5). Catalysed by 3-oxoacid CoA-transferase subunit A: UZ73_03180; 3-oxoacid CoA-transferase subunit B: UZ73_03175.
* Succinate <=> Fumarate. Quinone + Succinate <=> Hydroquinone + Fumarate (R02164, EC 1.3.5.1). Catalysed by succinate dehydrogenase flavoprotein subunit: UZ73_05420; succinate dehydrogenase iron-sulfur subunit: sdhB (UZ73_05415); succinate dehydrogenase cytochrome b subunit: UZ73_05430; succinate dehydrogenase membrane anchor subunit: UZ73_05425.
* (R)-Malate <=> Pyruvate. (R)-Malate + NAD+ <=> Pyruvate + CO2 + NADH + H+ (R00215, EC 1.1.1.83). Catalysed by tartrate dehydrogenase/decarboxylase / D-malate dehydrogenase: UZ73_02910.
* Pyruvate => (S)-2-Acetolactate. (S)-2-Acetolactate + CO2 <=> 2 Pyruvate (R00226, EC 2.2.1.6). Catalysed by acetolactate synthase I/II/III large subunit: UZ73_02785, UZ73_03700, UZ73_10035; acetolactate synthase I/III small subunit: UZ73_03695.
* Butanal => Butanoyl-CoA. Butanal + CoA + NAD+ <=> Butanoyl-CoA + NADH + H+ (R01172, EC 1.2.1.10). Catalysed by acetaldehyde dehydrogenase: UZ73_04250.
* Crotonoyl-CoA <=> (S)-3-Hydroxybutanoyl-CoA. (S)-3-Hydroxybutanoyl-CoA <=> Crotonoyl-CoA + H2O (R03026, EC 4.2.1.150, 4.2.1.17). Catalysed by enoyl-CoA hydratase: UZ73_12825; short-chain-enoyl-CoA hydratase: UZ73_10510; 3-hydroxyacyl-CoA dehydrogenase / enoyl-CoA hydratase / 3-hydroxybutyryl-CoA epimerase: UZ73_11105.
* (S)-3-Hydroxybutanoyl-CoA <=> Acetoacetyl-CoA. (S)-3-Hydroxybutanoyl-CoA + NAD+ <=> Acetoacetyl-CoA + NADH + H+ (R01975, EC 1.1.1.35). Catalysed by 3-hydroxyacyl-CoA dehydrogenase / enoyl-CoA hydratase / 3-hydroxybutyryl-CoA epimerase: UZ73_11105; 3-hydroxyacyl-CoA dehydrogenase: UZ73_12195.
* (S)-3-Hydroxybutanoyl-CoA <=> Acetoacetyl-CoA. (S)-3-Hydroxybutanoyl-CoA + NADP+ <=> Acetoacetyl-CoA + NADPH + H+ (R01976, EC 1.1.1.157). Catalysed by 3-hydroxybutyryl-CoA dehydrogenase: UZ73_08810, UZ73_09115.
* (S)-3-Hydroxybutanoyl-CoA <=> (R)-3-Hydroxybutanoyl-CoA (R03276, EC 5.1.2.3). Catalysed by 3-hydroxyacyl-CoA dehydrogenase / enoyl-CoA hydratase / 3-hydroxybutyryl-CoA epimerase: UZ73_11105.
* (R)-3-Hydroxybutanoyl-CoA <=> Acetoacetyl-CoA. (R)-3-Hydroxybutanoyl-CoA + NADP+ <=> Acetoacetyl-CoA + NADPH + H+ (R01977, EC 1.1.1.36). Catalysed by acetoacetyl-CoA reductase: UZ73_04360, UZ73_05270.
* (R)-3-Hydroxybutanoyl-CoA <=> Poly-beta-hydroxybutyrate. n (R)-3-Hydroxybutanoyl-CoA <=> Poly-beta-hydroxybutyrate + n CoA (R04254, EC 2.3.1.304). Catalysed by poly[(R)-3-hydroxyalkanoate] polymerase subunit PhaC: UZ73_04390, UZ73_05275.
* Poly-beta-hydroxybutyrate <=> (R)-3-((R)-3-Hydroxybutanoyloxy)butanoate. Poly-beta-hydroxybutyrate + H2O <=> Poly[(R)-3-hydroxybutanoate]x + (R)-3-((R)-3-Hydroxybutanoyloxy)butanoate (R05118, EC 3.1.1.75). Catalysed by poly(3-hydroxybutyrate) depolymerase: UZ73_03430.
* Maleic acid <=> Fumarate (R01087, EC 5.2.1.1). Catalysed by maleate isomerase: UZ73_12950.
* Succinyl-CoA <=> Succinate. Succinyl-CoA + Acetate <=> Acetyl-CoA + Succinate (R10343, EC 2.8.3.18). Catalysed by succinyl-CoA:acetate CoA-transferase: UZ73_15005.

This pathway is Butanoate metabolism - Alcaligenes faecalis ZD02.
KEGG pathway afa00650
Class: Metabolism > Carbohydrate metabolism
